Siroheme biosynthesis in Telmatospirillum siberiense

Class: Porphyrin-containing compound metabolism. Proteins placed by automatic annotation (unreviewed entries).

Other members. Genes: cobA (CWS72_17295, A0A2N3PSJ9)
